One subsystem of EMBL GEMs Spongiibacterium flavum DSM 22638, a genome-scale metabolic model of Spongiibacterium flavum DSM 22638: 4 reactions and 3 genes.
The model file names no subsystems; reactions are grouped by the subsystem or pathway that their identifiers have in BiGG, VMH, KEGG or MetaCyc, so a group may be only a fragment of its pathway.

- DCMP + H+ + H2O ⇌ DUMP + Ammonium in the cytosol. DCMP deaminase (EC 3.5.4.12), encoded by WP_073179939.1.
- Cytidine + ITP → CMP + H+ + IDP in the cytosol. ITP:cytidine 5'-phosphotransferase (EC 2.7.1.48), encoded by WP_073176101.1.
- H+ + IDP + Phosphoenolpyruvate → ITP + Pyruvate in the cytosol. Pyruvate kinase(5) (EC 2.7.1.40), encoded by WP_073178388.1.
- ITP + Uridine → H+ + IDP + UMP in the cytosol. Uridine kinase (ITP:Uridine) (EC 2.7.1.48), encoded by WP_073176101.1.

Subsystem: Pyrimidine metabolism